Phenylpropanoid biosynthesis in Natrinema sp. (strain J7-2)
Subsystem of Path2Models BMID000000142791, a genome-scale metabolic model of Natrinema sp. (strain J7-2). It holds 3 reactions and 1 gene.
The model assigns no subsystems; reactions are grouped by the KEGG pathway of their KEGG reaction, so a group may be only a fragment of its pathway. Arrows are two-way because the pipeline did not curate directions.

- 4-hydroxycinnamyl alcohol <-> p-hydroxyphenyl lignin in the intracellular. Donor:hydrogen-peroxide oxidoreductase (EC 1.11.1.21, 1.11.1.7), encoded by NJ7G_3496.
- coniferol <-> guaiacyl lignin in the intracellular. Donor:hydrogen-peroxide oxidoreductase (EC 1.11.1.21, 1.11.1.7), encoded by NJ7G_3496.
- sinapyl alcohol <-> syringal lignin in the intracellular. Donor:hydrogen-peroxide oxidoreductase (EC 1.11.1.21, 1.11.1.7), encoded by NJ7G_3496.